Valine, leucine and isoleucine degradation in unclassified Clostridiales 4 (metagenomic species pangenome msp_0796)
Subsystem of Gut microbiome atlas model msp_0796, a genome-scale metabolic model of unclassified Clostridiales 4 (metagenomic species pangenome msp_0796). It holds 13 reactions.
The model file names no subsystems; reactions are grouped by the subsystem or pathway that their identifiers have in BiGG, VMH, KEGG or MetaCyc, so a group may be only a fragment of its pathway.

reaction | equation | compartment | EC | gene rule | PMID
Propanoyl-CoA:acetyl-CoA C-acyltransferase | CoA + 2-Methylacetoacetyl-CoA => Acetyl-CoA + Propionyl-CoA | cytosol | 2.3.1.16 | - | -
Propanoyl-CoA:carbon-dioxide ligase (ADP-forming) | ATP + Propionyl-CoA + H2CO3 => ADP + Phosphate + H+ + D-methylmalonyl-CoA | cytosol | 6.4.1.3 | - | -
(R)-2-Methyl-3-oxopropanoyl-CoA 2-epimerase | L-methylmalonyl-CoA <=> D-methylmalonyl-CoA | cytosol | 5.1.99.1 | - | -
L-Leucine:2-oxoglutarate aminotransferase | 2-Oxoglutarate + L-Leucine <=> L-Glutamate + 4MOP | cytosol | 2.6.1.42, 2.6.1.6, 2.6.1.67 | - | -
L-Valine:2-oxoglutarate aminotransferase | 2-Oxoglutarate + L-Valine <=> L-Glutamate + 3-Methyl-2-oxobutanoate | cytosol | 2.6.1.42, 2.6.1.6 | - | -
L-Isoleucine:2-oxoglutarate aminotransferase | 2-Oxoglutarate + L-Isoleucine <=> L-Glutamate + 3MOP | cytosol | 2.6.1.42 | - | -
rxn07434 | TPP + H+ + 3MOP => CO2 + 2-Methyl-1-hydroxybutyl-TPP | cytosol | 1.2.4.4 | - | -
rxn07435 | Lipoamide + 2-Methyl-1-hydroxybutyl-TPP => TPP + S-(2-Methylbutanoyl)-dihydrolipoamide-E | cytosol | 1.2.4.4 | - | -
rxn07430 | TPP + H+ + 3-Methyl-2-oxobutanoate => CO2 + 2-Methyl-1-hydroxypropyl-TPP | cytosol | 1.2.4.4 | - | -
rxn07431 | Lipoamide + 2-Methyl-1-hydroxypropyl-TPP => TPP + S-(2-Methylpropionyl)-dihydrolipoamide | cytosol | 1.2.4.4 | - | -
rxn07432 | TPP + H+ + 4MOP => CO2 + 3-Methyl-1-hydroxybutyl-TPP | cytosol | 1.2.4.4 | - | -
rxn07433 | Lipoamide + 3-Methyl-1-hydroxybutyl-TPP => TPP + S-(3-Methylbutanoyl)-dihydrolipoamide-E | cytosol | 1.2.4.4 | - | -
3-Methylcrotonoyl-CoA:carbon-dioxide ligase (ADP-forming) | ATP + H2CO3 + Dimethylacryloyl-CoA <=> ADP + Phosphate + H+ + 3-Methylglutaconyl-CoA | cytosol | 6.4.1.4 | - | -